# Carbohydrate metabolism > nucleotide sugar biosynthesis > UDP-D-glucuronic acid biosynthesis > UDP-D-glucose 6-dehydrogenase

Organism: Marchantia polymorpha
Source: MapMan bin assignment (MapMan store resource 538)

Genes assigned to this bin (4):
mapoly1179s0001, mapoly0108s0006, mapoly0110s0053, mapoly0108s0005

Identifier: 3.13.3.1
Parent bin: Carbohydrate metabolism > nucleotide sugar biosynthesis > UDP-D-glucuronic acid biosynthesis
